MapMan bin: Redox homeostasis > ascorbate-based redox regulation > ascorbate metabolism > L-galactose biosynthesis pathway > L-galactono-1,4-lactone dehydrogenase (GLDH)
Species: Beta vulgaris subsp. vulgaris
Database: MapMan bin assignment (MapMan store resource 534)
Identifier: 10.5.8.1.8
Parent bin: Redox homeostasis > ascorbate-based redox regulation > ascorbate metabolism > L-galactose biosynthesis pathway

Genes assigned to this bin (1):
- bv3_062480_ytps
